Organism: Mus musculus (translated from human by orthology)

Regulation collected from pathway and interaction resources:
1. Sp1 induces transcription of [this gene product] [ExTRI, HOCOMOCO, NTNU.Curated, TRRUST, DoRothEA confidence C; PMID 17551100, 20427719, 21411560, 23714681]
2. Egr1 (Early growth response protein 1) represses transcription of [this gene product] [ExTRI, PAZAR, RegNetwork, SIGNOR, TRED, TRRUST, DoRothEA confidence A; PMID 15659537, 20427719]
3. Nfkb1 (Nuclear factor NF-kappa-B p105 subunit) activates (majority of sources) or inhibits [this gene product] [ExTRI, NTNU.Curated, RegNetwork, TRED, TRRUST, DoRothEA confidence A; PMID 15659537, 20427719]
4. Rela (Transcription factor p65) induces transcription of [this gene product] [ExTRI, TRRUST, DoRothEA confidence D; PMID 15659537, 20427719]
5. Esr1 (Estrogen receptor) induces transcription of [this gene product] [ExTRI, NTNU.Curated, PAZAR, DoRothEA confidence D; PMID 9931459]
6. Myc (Myc proto-oncogene protein) induces transcription of [this gene product] [DoRothEA-A, HTRI, HTRIdb, RegNetwork, TRED, DoRothEA confidence A; PMID 12695333]
7. Nf1 (Neurofibromin) regulates transcription of [this gene product] [TRRUST; PMID 17551100]
8. Nfic (Nuclear factor 1 C-type) induces transcription of [this gene product] [RegNetwork, TRED, TRRUST, DoRothEA confidence A; PMID 17551100]
9. Nr3c1 (Glucocorticoid receptor) induces transcription of [this gene product] [ExTRI, NTNU.Curated, TRRUST, DoRothEA confidence D; PMID 17551100]
10. Pgr (Progesterone receptor) induces transcription of [this gene product] [ExTRI, NTNU.Curated; PMID 18378698]
11. Ppard (Peroxisome proliferator-activated receptor delta) represses transcription of [this gene product] [ExTRI, GEREDB, NTNU.Curated, SIGNOR, TRRUST, DoRothEA confidence D; PMID 15591138]
12. Sp3 (Transcription factor Sp3) induces transcription of [this gene product] [ExTRI, NTNU.Curated; PMID 11850421]
13. Stat5a (Signal transducer and activator of transcription 5A) induces transcription of [this gene product] [ExTRI, NTNU.Curated; PMID 18378698]

Target: Hsd11b2
Identifier: P51661
Protein name: 11-beta-hydroxysteroid dehydrogenase type 2